L-tryptophan biosynthesis in Haloferax marinum

Class: Amino-acid biosynthesis. Proteins placed by automatic annotation (unreviewed entries).

Sub-pathway: L-tryptophan from chorismate
Step 1 of 5: anthranilate synthase (EC 4.1.3.27). Genes: pabB (GJR99_05785, A0A6A8G515), trpE (GJR99_13445, A0A6A8GBG4)
  chorismate + L-glutamine = anthranilate + pyruvate + L-glutamate + H(+) [RHEA:21732]
Step 2 of 5: anthranilate phosphoribosyltransferase (EC 2.4.2.18). Genes: trpD (GJR99_13455, A0A6A8GA35)
  N-(5-phospho-beta-D-ribosyl)anthranilate + diphosphate = 5-phospho-alpha-D-ribose 1-diphosphate + anthranilate [RHEA:11768]
Step 3 of 5: phosphoribosylanthranilate isomerase (EC 5.3.1.24). Genes: trpF (GJR99_13450, A0A6A8G923)
  N-(5-phospho-beta-D-ribosyl)anthranilate = 1-(2-carboxyphenylamino)-1-deoxy-D-ribulose 5-phosphate [RHEA:21540]
Step 4 of 5: indole-3-glycerol-phosphate synthase (EC 4.1.1.48). Genes: trpC (GJR99_05420, A0A6A8G5G4)
  1-(2-carboxyphenylamino)-1-deoxy-D-ribulose 5-phosphate + H(+) = (1S,2R)-1-C-(indol-3-yl)glycerol 3-phosphate + CO2 + H2O [RHEA:23476]
Step 5 of 5: tryptophan synthase (EC 4.2.1.20). Genes: trpA (GJR99_05410, A0A6A8G5G7), trpB (GJR99_05415, A0A6A8G7A0), trpB (GJR99_13875, A0A6A8GAB1)
  (1S,2R)-1-C-(indol-3-yl)glycerol 3-phosphate + L-serine = D-glyceraldehyde 3-phosphate + L-tryptophan + H2O [RHEA:10532]

Not placed at a step:
Member: isochorismate synthase (EC 5.4.4.2). Genes: GJR99_01785 (A0A6A8G400)
  chorismate = isochorismate [RHEA:18985]
